Path2Models BMID000000142614: Glycosaminoglycan degradation
Organism: Cryptococcus gattii serotype B (strain WM276 / ATCC MYA-4071)
2 reactions and 1 gene.
The model assigns no subsystems; reactions are grouped by the KEGG pathway of their KEGG reaction, so a group may be only a fragment of its pathway. Arrows are two-way because the pipeline did not curate directions.

1. R07810_c (MNXR17572_i), EC 3.2.1.52
   H2O + MNXM7904 ⇌ N-acetyl-D-galactosamine + MNXM9325  (intracellular)
   Genes: CGB_F1600C

2. R07809_c (MNXR17571_i), EC 3.2.1.52
   H2O + MNXM9280 ⇌ N-acetyl-D-galactosamine + MNXM9325  (intracellular)
   Genes: CGB_F1600C